Organism: Penicillium decumbens. Proteins placed by automatic annotation (unreviewed entries).

Other members. Genes: PENDEC_c035G01859 (A0A1V6NUN2), PENDEC_c022G02619 (A0A1V6P1Z5), PENDEC_c003G04971 (A0A1V6PJY0)

Pathway: sphingolipid metabolism (lipid metabolism) in Penicillium decumbens.
